Transport, extracellular in Paenibacillus senegalensis JC66
Subsystem of AGORA2 Paenibacillus senegalensis JC66, a genome-scale metabolic model of Paenibacillus senegalensis JC66, version 2.01. It holds 118 reactions and 116 genes.
Reactions are grouped by the subsystem they have in other AGORA2 strains.

reaction | equation | compartment | EC | gene rule | PMID
1,2 diacylglycerol transport (extracellular to cytoplasm, n-C18:0) | 1,2-Diacyl-sn-glycerol (dioctadecanoyl, n-C18:0) [extracellular] => 1,2-Diacyl-sn-glycerol (dioctadecanoyl, n-C18:0) [cytoplasm] | several | - | - | -
Acetaldehyde Reversible Transport | Acetaldehyde [extracellular] <=> Acetaldehyde [cytoplasm] | several | - | - | -
N-Acetyl-D-glucosamine transport via PEP:Pyr PTS | N-acetyl-D-glucosamine [extracellular] + Phosphoenolpyruvate [cytoplasm] => N-acetyl-D-glucosamine 6-phosphate(2-) [cytoplasm] + Pyruvate [cytoplasm] | several | 2.7.1.69 | (PSHG_RS04270 or PSHG_RS16765 or PSHG_RS19665) and (PSHG_RS19670 or PSHG_RS16760) and PSHG_RS04275 and PSHG_RS04275 | -
acetate transporter | Acetate [extracellular] <=> Acetate [cytoplasm] | several | - | - | -
Adenosylcobalamin transport via ABC system | Adenosylcobalamin [extracellular] + ATP [cytoplasm] + H2O [cytoplasm] => Adenosylcobalamin [cytoplasm] + ADP [cytoplasm] + H+ [cytoplasm] + phosphate [cytoplasm] | several | - | PSHG_RS17325 and (PSHG_RS17335 or PSHG_RS02335) and PSHG_RS02330 | -
L-alanyl-L-aspartate transport via ABC system | L-alanyl-L-aspartate [extracellular] + ATP [cytoplasm] + H2O [cytoplasm] => ADP [cytoplasm] + L-alanyl-L-aspartate [cytoplasm] + H+ [cytoplasm] + phosphate [cytoplasm] | several | - | PSHG_RS03115 or PSHG_RS00690 or PSHG_RS22660 or PSHG_RS15200 or PSHG_RS10115 or PSHG_RS07800 or PSHG_RS00680 or PSHG_RS08225 or PSHG_RS07790 or PSHG_RS00685 or PSHG_RS15205 or PSHG_RS10120 or PSHG_RS22655 or PSHG_RS07795 or PSHG_RS02115 or PSHG_RS08215 or PSHG_RS00670 or PSHG_RS10135 or PSHG_RS07780 or PSHG_RS15220 or PSHG_RS22640 or PSHG_RS16310 | -
L-alanyl-L-glutamine transport via ABC system | L-alanyl-L-glutamine [extracellular] + ATP [cytoplasm] + H2O [cytoplasm] => ADP [cytoplasm] + L-alanyl-L-glutamine [cytoplasm] + H+ [cytoplasm] + phosphate [cytoplasm] | several | - | PSHG_RS07800 or PSHG_RS10115 or PSHG_RS15200 or PSHG_RS22660 or PSHG_RS00690 or PSHG_RS03115 or PSHG_RS07790 or PSHG_RS08225 or PSHG_RS00680 or PSHG_RS00685 or PSHG_RS15205 or PSHG_RS22655 or PSHG_RS10120 or PSHG_RS07795 or PSHG_RS02115 or PSHG_RS07780 or PSHG_RS10135 or PSHG_RS00670 or PSHG_RS08215 or PSHG_RS16310 or PSHG_RS22640 or PSHG_RS15220 | -
L-alanyl-L-glutamate transport via ABC system | L-alanyl-L-glutamate [extracellular] + ATP [cytoplasm] + H2O [cytoplasm] => ADP [cytoplasm] + L-alanyl-L-glutamate [cytoplasm] + H+ [cytoplasm] + phosphate [cytoplasm] | several | - | PSHG_RS00690 or PSHG_RS03115 or PSHG_RS22660 or PSHG_RS15200 or PSHG_RS10115 or PSHG_RS07800 or PSHG_RS00680 or PSHG_RS08225 or PSHG_RS07790 or PSHG_RS22655 or PSHG_RS10120 or PSHG_RS07795 or PSHG_RS00685 or PSHG_RS15205 or PSHG_RS02115 or PSHG_RS22640 or PSHG_RS15220 or PSHG_RS16310 or PSHG_RS08215 or PSHG_RS00670 or PSHG_RS10135 or PSHG_RS07780 | -
L-alanylglycine transport via ABC system | L-alanylglycine [extracellular] + ATP [cytoplasm] + H2O [cytoplasm] => ADP [cytoplasm] + L-alanylglycine [cytoplasm] + H+ [cytoplasm] + phosphate [cytoplasm] | several | - | PSHG_RS10115 or PSHG_RS07800 or PSHG_RS22660 or PSHG_RS03115 or PSHG_RS00690 or PSHG_RS15200 or PSHG_RS00680 or PSHG_RS07790 or PSHG_RS08225 or PSHG_RS15205 or PSHG_RS00685 or PSHG_RS07795 or PSHG_RS22655 or PSHG_RS10120 or PSHG_RS02115 or PSHG_RS08215 or PSHG_RS07780 or PSHG_RS00670 or PSHG_RS10135 or PSHG_RS22640 or PSHG_RS15220 or PSHG_RS16310 | -
L-alanyl-L-histidine transport via ABC system | L-alanyl-L-histidine [extracellular] + ATP [cytoplasm] + H2O [cytoplasm] => ADP [cytoplasm] + L-alanyl-L-histidine [cytoplasm] + H+ [cytoplasm] + phosphate [cytoplasm] | several | - | PSHG_RS15200 or PSHG_RS00690 or PSHG_RS03115 or PSHG_RS22660 or PSHG_RS07800 or PSHG_RS10115 or PSHG_RS08225 or PSHG_RS07790 or PSHG_RS00680 or PSHG_RS07795 or PSHG_RS22655 or PSHG_RS10120 or PSHG_RS15205 or PSHG_RS00685 or PSHG_RS02115 or PSHG_RS00670 or PSHG_RS10135 or PSHG_RS07780 or PSHG_RS08215 or PSHG_RS16310 or PSHG_RS22640 or PSHG_RS15220 | -
L-alanyl-L-leucine transport via ABC system | L-alanyl-L-leucine [extracellular] + ATP [cytoplasm] + H2O [cytoplasm] => ADP [cytoplasm] + L-alanyl-L-leucine [cytoplasm] + H+ [cytoplasm] + phosphate [cytoplasm] | several | - | PSHG_RS10115 or PSHG_RS07800 or PSHG_RS22660 or PSHG_RS00690 or PSHG_RS03115 or PSHG_RS15200 or PSHG_RS08225 or PSHG_RS07790 or PSHG_RS00680 or PSHG_RS00685 or PSHG_RS15205 or PSHG_RS10120 or PSHG_RS22655 or PSHG_RS07795 or PSHG_RS02115 or PSHG_RS07780 or PSHG_RS00670 or PSHG_RS10135 or PSHG_RS08215 or PSHG_RS16310 or PSHG_RS22640 or PSHG_RS15220 | -
L-alanyl-L-threonine transport via ABC system | L-alanyl-L-threonine [extracellular] + ATP [cytoplasm] + H2O [cytoplasm] => ADP [cytoplasm] + L-alanyl-L-threonine [cytoplasm] + H+ [cytoplasm] + phosphate [cytoplasm] | several | - | PSHG_RS22660 or PSHG_RS03115 or PSHG_RS00690 or PSHG_RS15200 or PSHG_RS10115 or PSHG_RS07800 or PSHG_RS07790 or PSHG_RS08225 or PSHG_RS00680 or PSHG_RS10120 or PSHG_RS22655 or PSHG_RS07795 or PSHG_RS00685 or PSHG_RS15205 or PSHG_RS02115 or PSHG_RS07780 or PSHG_RS10135 or PSHG_RS00670 or PSHG_RS08215 or PSHG_RS16310 or PSHG_RS22640 or PSHG_RS15220 | -
arbutin transport via PEP:Pyr PTS | Arbutin [extracellular] + Phosphoenolpyruvate [cytoplasm] => Arbutin 6-phosphate [cytoplasm] + Pyruvate [cytoplasm] | several | - | unknown genes and (PSHG_RS19670 or PSHG_RS16760) and (PSHG_RS04270 or PSHG_RS16765 or PSHG_RS19665) and unknown gene | -
L-arabinose transport via ABC system | L-arabinose [extracellular] + ATP [cytoplasm] + H2O [cytoplasm] => ADP [cytoplasm] + L-arabinose [cytoplasm] + H+ [cytoplasm] + phosphate [cytoplasm] | several | 3.6.3.17 | ((PSHG_RS00600 or PSHG_RS21795 or PSHG_RS01035) and PSHG_RS01020 and (PSHG_RS21790 or PSHG_RS01030)) or PSHG_RS11985 or PSHG_RS07730 or (unknown gene and PSHG_RS19070 and unknown gene) | -
arsenobetaine transport in via ABC system | Arsenobetaine [extracellular] + ATP [cytoplasm] + H2O [cytoplasm] => ADP [cytoplasm] + Arsenobetaine [cytoplasm] + H+ [cytoplasm] + phosphate [cytoplasm] | several | - | unknown gene and PSHG_RS03050 and PSHG_RS03055 | -
arsenobetaine transport in via proton symport | Arsenobetaine [extracellular] + H+ [extracellular] <=> Arsenobetaine [cytoplasm] + H+ [cytoplasm] | several | - | PSHG_RS11005 | -
Biotin transport via ABC system | ATP [cytoplasm] + Biotin [extracellular] + H2O [cytoplasm] => ADP [cytoplasm] + Biotin [cytoplasm] + H+ [cytoplasm] + phosphate [cytoplasm] | several | - | PSHG_RS26725 | -
butanesulfonate transport via ABC system | ATP [cytoplasm] + butanesulfonate [extracellular] + H2O [cytoplasm] => ADP [cytoplasm] + butanesulfonate [cytoplasm] + H+ [cytoplasm] + phosphate [cytoplasm] | several | - | (PSHG_RS01095 or PSHG_RS17130) and unknown genes | -
Benzamide transport via proton symport | Benzamide [extracellular] + H+ [extracellular] <=> Benzamide [cytoplasm] + H+ [cytoplasm] | several | - | - | -
beta-glucuronidase reaction product export Benzoate | benzoate [cytoplasm] => benzoate [extracellular] | several | - | - | -
Calcium transport via proton antiport, irreversible | calcium(2+) [extracellular] + H+ [cytoplasm] => calcium(2+) [cytoplasm] + H+ [extracellular] | several | - | - | -
Cob(1)alamin transport via ABC system | ATP [cytoplasm] + Cob(I)alamin [extracellular] + H2O [cytoplasm] => ADP [cytoplasm] + Cob(I)alamin [cytoplasm] + H+ [cytoplasm] + phosphate [cytoplasm] | several | 3.6.3.33 | PSHG_RS02330 and (PSHG_RS17335 or PSHG_RS02335) and unknown gene and PSHG_RS17325 | -
Cob(II)alamin transport via ABC system | ATP [cytoplasm] + Cob(II)alamin [extracellular] + H2O [cytoplasm] => ADP [cytoplasm] + Cob(II)alamin [cytoplasm] + H+ [cytoplasm] + phosphate [cytoplasm] | several | - | PSHG_RS02330 and (PSHG_RS02335 or PSHG_RS17335) and PSHG_RS17325 | -
cadmium transport out via ABC system | ATP [cytoplasm] + Cadmium [cytoplasm] + H2O [cytoplasm] => ADP [cytoplasm] + Cadmium [extracellular] + H+ [cytoplasm] + phosphate [cytoplasm] | several | 3.6.3.3, 3.6.3.46 | PSHG_RS19055 or PSHG_RS01000 or PSHG_RS02025 | -
cadmium transport out via antiport, reversible | Cadmium [cytoplasm] + H+ [extracellular] + potassium [extracellular] <=> Cadmium [extracellular] + H+ [cytoplasm] + potassium [cytoplasm] | several | - | PSHG_RS21500 | -
potassium transport via uniport reversible (facilitated diffusion) | potassium [extracellular] <=> potassium [cytoplasm] | several | - | - | -
potassium proton antiporter irreversible | H+ [extracellular] + potassium [cytoplasm] => H+ [cytoplasm] + potassium [extracellular] | several | - | PSHG_RS00660 or PSHG_RS00655 or PSHG_RS07530 | -
Zinc transport out via antiport | H+ [extracellular] + potassium [extracellular] + Zinc [cytoplasm] <=> H+ [cytoplasm] + potassium [cytoplasm] + Zinc [extracellular] | several | - | PSHG_RS21500 | -
zinc transport via ABC system | ATP [cytoplasm] + H2O [cytoplasm] + Zinc [extracellular] => ADP [cytoplasm] + H+ [cytoplasm] + phosphate [cytoplasm] + Zinc [cytoplasm] | several | 3.6.3.5 | unknown gene and PSHG_RS14760 and PSHG_RS14765 | -
L-cysteinylglycine transport via ABC system | ATP [cytoplasm] + L-cysteinylglycine [extracellular] + H2O [cytoplasm] => ADP [cytoplasm] + L-cysteinylglycine [cytoplasm] + H+ [cytoplasm] + phosphate [cytoplasm] | several | - | PSHG_RS10115 or PSHG_RS07800 or PSHG_RS00690 or PSHG_RS03115 or PSHG_RS22660 or PSHG_RS15200 or PSHG_RS08225 or PSHG_RS07790 or PSHG_RS00680 or PSHG_RS15205 or PSHG_RS00685 or PSHG_RS07795 or PSHG_RS10120 or PSHG_RS22655 or PSHG_RS02115 or PSHG_RS22640 or PSHG_RS15220 or PSHG_RS16310 or PSHG_RS08215 or PSHG_RS07780 or PSHG_RS00670 or PSHG_RS10135 | -
choline transport via ABC system | ATP [cytoplasm] + Choline [extracellular] + H2O [cytoplasm] => ADP [cytoplasm] + Choline [cytoplasm] + H+ [cytoplasm] + phosphate [cytoplasm] | several | - | PSHG_RS23190 and unknown genes and PSHG_RS23195 | -
Choline ABC transport | ATP [cytoplasm] + Choline sulfate [extracellular] + H2O [cytoplasm] => ADP [cytoplasm] + Choline sulfate [cytoplasm] + H+ [cytoplasm] + phosphate [cytoplasm] | several | - | PSHG_RS23195 and unknown genes and PSHG_RS23190 | -
CO2 Transporter via Diffusion | CO2 [extracellular] <=> CO2 [cytoplasm] | several | - | - | -
cobalt transport in/out via permease (no H+) | Co2+ [cytoplasm] <=> Co2+ [extracellular] | several | - | - | -
L-carnitine transport via ABC system | ATP [cytoplasm] + L-Carnitine [extracellular] + H2O [cytoplasm] => ADP [cytoplasm] + L-Carnitine [cytoplasm] + H+ [cytoplasm] + phosphate [cytoplasm] | several | - | unknown genes and PSHG_RS23190 and PSHG_RS23195 | -
Crotono-betaine ABC transport | ATP [cytoplasm] + crotonobetaine [extracellular] + H2O [cytoplasm] => ADP [cytoplasm] + crotonobetaine [cytoplasm] + H+ [cytoplasm] + phosphate [cytoplasm] | several | - | PSHG_RS03050 and PSHG_RS03055 and unknown gene | -
M-diaminopimelic acid ABC transport | meso-2,6-Diaminoheptanedioate [extracellular] + ATP [cytoplasm] + H2O [cytoplasm] => meso-2,6-Diaminoheptanedioate [cytoplasm] + ADP [cytoplasm] + H+ [cytoplasm] + phosphate [cytoplasm] | several | - | - | -
Deoxyribose transport via ABC system | ATP [cytoplasm] + 2-deoxy-D-ribose [extracellular] + H2O [cytoplasm] => ADP [cytoplasm] + 2-deoxy-D-ribose [cytoplasm] + H+ [cytoplasm] + phosphate [cytoplasm] | several | - | unknown gene and (PSHG_RS12890 or PSHG_RS02705) and unknown gene and (PSHG_RS12885 or PSHG_RS02700 or PSHG_RS05985) | -
ethanesulfonate transport via ABC system | ATP [cytoplasm] + ethanesulfonate [extracellular] + H2O [cytoplasm] => ADP [cytoplasm] + ethanesulfonate [cytoplasm] + H+ [cytoplasm] + phosphate [cytoplasm] | several | - | (PSHG_RS01095 or PSHG_RS17130) and unknown genes | -
ethanol reversible transport via proton symport | Ethanol [extracellular] + H+ [extracellular] <=> Ethanol [cytoplasm] + H+ [cytoplasm] | several | - | - | -
iron (II) transport via ABC system | ATP [cytoplasm] + Fe2+ [extracellular] + H2O [cytoplasm] => ADP [cytoplasm] + Fe2+ [cytoplasm] + H+ [cytoplasm] + phosphate [cytoplasm] | several | - | - | -
iron (III) transport via ABC system | ATP [cytoplasm] + Fe3+ [extracellular] + H2O [cytoplasm] => ADP [cytoplasm] + Fe3+ [cytoplasm] + H+ [cytoplasm] + phosphate [cytoplasm] | several | 3.6.3.30 | - | -
Ferrichrome transport via ABC module | ATP [cytoplasm] + Ferrichrome [extracellular] + H2O [cytoplasm] => ADP [cytoplasm] + Ferrichrome [cytoplasm] + H+ [cytoplasm] + phosphate [cytoplasm] | several | - | unknown gene and PSHG_RS02860 and unknown genes | -
iron (III) dicitrate transport via ABC system | ATP [cytoplasm] + 2 Citrate [extracellular] + Fe3+ [extracellular] + H2O [cytoplasm] => ADP [cytoplasm] + 2 Citrate [cytoplasm] + Fe3+ [cytoplasm] + H+ [cytoplasm] + phosphate [cytoplasm] | several | - | PSHG_RS02315 or PSHG_RS17330 | -
formate transport via diffusion | Formate [extracellular] <=> Formate [cytoplasm] | several | - | - | -
D-fructose transport via PEP:Pyr PTS | D-Fructose [extracellular] + Phosphoenolpyruvate [cytoplasm] => D-Fructose 1-phosphate [cytoplasm] + Pyruvate [cytoplasm] | several | - | (PSHG_RS19665 or PSHG_RS04270 or PSHG_RS16765) and unknown genes and (PSHG_RS19670 or PSHG_RS16760) | -
Galactitol transport via PEP:Pyr PTS | galactitol [extracellular] + Phosphoenolpyruvate [cytoplasm] => Galactitol 1-phosphate [cytoplasm] + Pyruvate [cytoplasm] | several | - | (PSHG_RS04270 or PSHG_RS16765 or PSHG_RS19665) and unknown genes and (PSHG_RS16760 or PSHG_RS19670) | -
D-glucosamine transport via PEP:Pyr PTS | D-Glucosamine [extracellular] + Phosphoenolpyruvate [cytoplasm] => D-Glucosamine 6-phosphate [cytoplasm] + Pyruvate [cytoplasm] | several | - | (PSHG_RS19665 or PSHG_RS04270 or PSHG_RS16765) and (PSHG_RS16760 or PSHG_RS19670) | -
gbbtn[c] ABC transport | ATP [cytoplasm] + gamma-butyrobetaine [extracellular] + H2O [cytoplasm] => ADP [cytoplasm] + gamma-butyrobetaine [cytoplasm] + H+ [cytoplasm] + phosphate [cytoplasm] | several | - | unknown gene and PSHG_RS03050 and PSHG_RS03055 | -
Glycoaldehydye reversible transport | glycolaldehyde [extracellular] <=> glycolaldehyde [cytoplasm] | several | - | - | -
D-gluconate transport via proton symport, reversible | D-gluconate [extracellular] + H+ [extracellular] <=> D-gluconate [cytoplasm] + H+ [cytoplasm] | several | - | PSHG_RS10370 | -
D-glucose transport via ABC system | ATP [cytoplasm] + D-glucose [extracellular] + H2O [cytoplasm] => ADP [cytoplasm] + D-glucose [cytoplasm] + H+ [cytoplasm] + phosphate [cytoplasm] | several | 3.6.3.17 | ((PSHG_RS00600 or PSHG_RS21795 or PSHG_RS01035) and (PSHG_RS21790 or PSHG_RS01030) and PSHG_RS01020) or PSHG_RS11985 or PSHG_RS07730 | -
D-glucose transport via PEP:Pyr PTS | D-glucose [extracellular] + Phosphoenolpyruvate [cytoplasm] => D-Glucose 6-phosphate [cytoplasm] + Pyruvate [cytoplasm] | several | - | unknown gene and (PSHG_RS16765 or PSHG_RS04270 or PSHG_RS19665) and unknown gene and (PSHG_RS19670 or PSHG_RS16760) and unknown gene | -
Glycyl-L-asparagine transport via ABC system | ATP [cytoplasm] + Glycyl-L-asparagine [extracellular] + H2O [cytoplasm] => ADP [cytoplasm] + Glycyl-L-asparagine [cytoplasm] + H+ [cytoplasm] + phosphate [cytoplasm] | several | - | PSHG_RS03115 or PSHG_RS00690 or PSHG_RS22660 or PSHG_RS15200 or PSHG_RS10115 or PSHG_RS07800 or PSHG_RS07790 or PSHG_RS08225 or PSHG_RS00680 or PSHG_RS15205 or PSHG_RS00685 or PSHG_RS07795 or PSHG_RS22655 or PSHG_RS10120 or PSHG_RS02115 or PSHG_RS16310 or PSHG_RS15220 or PSHG_RS22640 or PSHG_RS00670 or PSHG_RS10135 or PSHG_RS07780 or PSHG_RS08215 | -
Glycyl-L-aspartate transport via ABC system | ATP [cytoplasm] + Glycyl-L-aspartate [extracellular] + H2O [cytoplasm] => ADP [cytoplasm] + Glycyl-L-aspartate [cytoplasm] + H+ [cytoplasm] + phosphate [cytoplasm] | several | - | PSHG_RS15200 or PSHG_RS22660 or PSHG_RS00690 or PSHG_RS03115 or PSHG_RS07800 or PSHG_RS10115 or PSHG_RS07790 or PSHG_RS08225 or PSHG_RS00680 or PSHG_RS07795 or PSHG_RS22655 or PSHG_RS10120 or PSHG_RS15205 or PSHG_RS00685 or PSHG_RS02115 or PSHG_RS07780 or PSHG_RS00670 or PSHG_RS10135 or PSHG_RS08215 or PSHG_RS16310 or PSHG_RS22640 or PSHG_RS15220 | -
Glycine betaine transport via ABC system | ATP [cytoplasm] + glycine betaine [extracellular] + H2O [cytoplasm] => ADP [cytoplasm] + glycine betaine [cytoplasm] + H+ [cytoplasm] + phosphate [cytoplasm] | several | - | (PSHG_RS03055 and PSHG_RS03050 and unknown gene) or PSHG_RS23200 or PSHG_RS03055 | -
Glycine betaine transport via proton symport, reversible | glycine betaine [extracellular] + H+ [extracellular] <=> glycine betaine [cytoplasm] + H+ [cytoplasm] | several | - | PSHG_RS11005 | -
sn-Glycerol 3-phosphate transport via ABC system | ATP [cytoplasm] + Glycerol 3-phosphate [extracellular] + H2O [cytoplasm] => ADP [cytoplasm] + Glycerol 3-phosphate [cytoplasm] + H+ [cytoplasm] + phosphate [cytoplasm] | several | 3.6.3.20 | PSHG_RS12455 or PSHG_RS22930 or PSHG_RS15470 or PSHG_RS10280 or PSHG_RS10270 or PSHG_RS10060 | -
Gly-Cys ABC transporter | ATP [cytoplasm] + Gly-Cys [extracellular] + H2O [cytoplasm] => ADP [cytoplasm] + Gly-Cys [cytoplasm] + H+ [cytoplasm] + phosphate [cytoplasm] | several | - | PSHG_RS15200 or PSHG_RS22660 or PSHG_RS00690 or PSHG_RS03115 or PSHG_RS07800 or PSHG_RS10115 or PSHG_RS08225 or PSHG_RS07790 or PSHG_RS00680 or PSHG_RS00685 or PSHG_RS15205 or PSHG_RS10120 or PSHG_RS22655 or PSHG_RS07795 or PSHG_RS02115 or PSHG_RS15220 or PSHG_RS22640 or PSHG_RS16310 or PSHG_RS08215 or PSHG_RS07780 or PSHG_RS10135 or PSHG_RS00670 | -
Glycyl-L-glutamine transport via ABC system | ATP [cytoplasm] + Glycyl-L-glutamine [extracellular] + H2O [cytoplasm] => ADP [cytoplasm] + Glycyl-L-glutamine [cytoplasm] + H+ [cytoplasm] + phosphate [cytoplasm] | several | - | PSHG_RS15200 or PSHG_RS22660 or PSHG_RS03115 or PSHG_RS00690 or PSHG_RS07800 or PSHG_RS10115 or PSHG_RS08225 or PSHG_RS07790 or PSHG_RS00680 or PSHG_RS15205 or PSHG_RS00685 or PSHG_RS07795 or PSHG_RS10120 or PSHG_RS22655 or PSHG_RS02115 or PSHG_RS07780 or PSHG_RS00670 or PSHG_RS10135 or PSHG_RS08215 or PSHG_RS16310 or PSHG_RS15220 or PSHG_RS22640 | -
Glycyl-L-glutamate transport via ABC system | ATP [cytoplasm] + Glycyl-L-glutamate [extracellular] + H2O [cytoplasm] => ADP [cytoplasm] + Glycyl-L-glutamate [cytoplasm] + H+ [cytoplasm] + phosphate [cytoplasm] | several | - | PSHG_RS07800 or PSHG_RS10115 or PSHG_RS15200 or PSHG_RS00690 or PSHG_RS03115 or PSHG_RS22660 or PSHG_RS00680 or PSHG_RS07790 or PSHG_RS08225 or PSHG_RS07795 or PSHG_RS10120 or PSHG_RS22655 or PSHG_RS15205 or PSHG_RS00685 or PSHG_RS02115 or PSHG_RS10135 or PSHG_RS00670 or PSHG_RS07780 or PSHG_RS08215 or PSHG_RS16310 or PSHG_RS22640 or PSHG_RS15220 | -
Transport of Glycylleucine by the Apical Pept1 Amino Acid Transporters | Glycylleucine [extracellular] + H+ [extracellular] => Glycylleucine [cytoplasm] + H+ [cytoplasm] | several | - | PSHG_RS03115 or PSHG_RS00690 or PSHG_RS22660 or PSHG_RS15200 or PSHG_RS10115 or PSHG_RS07800 or PSHG_RS07790 or PSHG_RS08225 or PSHG_RS00680 or PSHG_RS00685 or PSHG_RS15205 or PSHG_RS22655 or PSHG_RS10120 or PSHG_RS07795 or PSHG_RS02115 or PSHG_RS22640 or PSHG_RS15220 or PSHG_RS16310 or PSHG_RS08215 or PSHG_RS07780 or PSHG_RS10135 or PSHG_RS00670 | -
Glycyl-L-methionine transport via ABC system | ATP [cytoplasm] + Glycyl-L-methionine [extracellular] + H2O [cytoplasm] => ADP [cytoplasm] + Glycyl-L-methionine [cytoplasm] + H+ [cytoplasm] + phosphate [cytoplasm] | several | - | PSHG_RS15200 or PSHG_RS22660 or PSHG_RS03115 or PSHG_RS00690 or PSHG_RS07800 or PSHG_RS10115 or PSHG_RS00680 or PSHG_RS08225 or PSHG_RS07790 or PSHG_RS00685 or PSHG_RS15205 or PSHG_RS10120 or PSHG_RS22655 or PSHG_RS07795 or PSHG_RS02115 or PSHG_RS08215 or PSHG_RS00670 or PSHG_RS10135 or PSHG_RS07780 or PSHG_RS15220 or PSHG_RS22640 or PSHG_RS16310 | -
Glycyl-L-phenylalanine transport via ABC system | ATP [cytoplasm] + Glycylphenylalanine [extracellular] + H2O [cytoplasm] => ADP [cytoplasm] + Glycylphenylalanine [cytoplasm] + H+ [cytoplasm] + phosphate [cytoplasm] | several | - | PSHG_RS22660 or PSHG_RS03115 or PSHG_RS00690 or PSHG_RS15200 or PSHG_RS10115 or PSHG_RS07800 or PSHG_RS08225 or PSHG_RS07790 or PSHG_RS00680 or PSHG_RS07795 or PSHG_RS10120 or PSHG_RS22655 or PSHG_RS15205 or PSHG_RS00685 or PSHG_RS02115 or PSHG_RS08215 or PSHG_RS07780 or PSHG_RS10135 or PSHG_RS00670 or PSHG_RS15220 or PSHG_RS22640 or PSHG_RS16310 | -
Glycyl-L-proline transport via ABC system | ATP [cytoplasm] + Glycylproline [extracellular] + H2O [cytoplasm] => ADP [cytoplasm] + Glycylproline [cytoplasm] + H+ [cytoplasm] + phosphate [cytoplasm] | several | - | PSHG_RS07800 or PSHG_RS10115 or PSHG_RS15200 or PSHG_RS22660 or PSHG_RS00690 or PSHG_RS03115 or PSHG_RS07790 or PSHG_RS08225 or PSHG_RS00680 or PSHG_RS22655 or PSHG_RS10120 or PSHG_RS07795 or PSHG_RS00685 or PSHG_RS15205 or PSHG_RS02115 or PSHG_RS08215 or PSHG_RS07780 or PSHG_RS10135 or PSHG_RS00670 or PSHG_RS22640 or PSHG_RS15220 or PSHG_RS16310 | -
Glycyl-L-tyrosine transport via ABC system | ATP [cytoplasm] + Glycyl-L-tyrosine [extracellular] + H2O [cytoplasm] => ADP [cytoplasm] + Glycyl-L-tyrosine [cytoplasm] + H+ [cytoplasm] + phosphate [cytoplasm] | several | - | PSHG_RS00690 or PSHG_RS03115 or PSHG_RS22660 or PSHG_RS15200 or PSHG_RS10115 or PSHG_RS07800 or PSHG_RS07790 or PSHG_RS08225 or PSHG_RS00680 or PSHG_RS22655 or PSHG_RS10120 or PSHG_RS07795 or PSHG_RS00685 or PSHG_RS15205 or PSHG_RS02115 or PSHG_RS08215 or PSHG_RS10135 or PSHG_RS00670 or PSHG_RS07780 or PSHG_RS22640 or PSHG_RS15220 or PSHG_RS16310 | -
H2O Transport via Diffusion | H2O [extracellular] <=> H2O [cytoplasm] | several | - | - | -
Heme transport via ABC system | ATP [cytoplasm] + H2O [cytoplasm] + Protoheme [extracellular] => ADP [cytoplasm] + H+ [cytoplasm] + Protoheme [cytoplasm] + phosphate [cytoplasm] | several | 3.6.3.41 | - | -
hexanesulfonate transport via ABC system | ATP [cytoplasm] + H2O [cytoplasm] + hexanesulfonate [extracellular] => ADP [cytoplasm] + H+ [cytoplasm] + hexanesulfonate [cytoplasm] + phosphate [cytoplasm] | several | - | unknown genes and (PSHG_RS17130 or PSHG_RS01095) | -
Mercury (Hg+2) ABC transporter | ATP [cytoplasm] + H2O [cytoplasm] + Hg2+ [cytoplasm] => ADP [cytoplasm] + H+ [cytoplasm] + Hg2+ [extracellular] + phosphate [cytoplasm] | several | - | PSHG_RS01000 or PSHG_RS19055 or PSHG_RS02025 | -
Hypoxanthine Transport | Hypoxanthine [extracellular] <=> Hypoxanthine [cytoplasm] | several | - | PSHG_RS10745 | -
L-isoleucine transport via ABC system | ATP [cytoplasm] + H2O [cytoplasm] + L-isoleucine [extracellular] => ADP [cytoplasm] + H+ [cytoplasm] + L-isoleucine [cytoplasm] + phosphate [cytoplasm] | several | - | PSHG_RS05990 | -
isethionate transport via ABC system | ATP [cytoplasm] + H2O [cytoplasm] + Isethionic acid [extracellular] => ADP [cytoplasm] + H+ [cytoplasm] + Isethionic acid [cytoplasm] + phosphate [cytoplasm] | several | - | unknown genes and (PSHG_RS17130 or PSHG_RS01095) | -
lactose transport via ABC system (import) | ATP [cytoplasm] + H2O [cytoplasm] + Lactose [extracellular] => ADP [cytoplasm] + H+ [cytoplasm] + Lactose [cytoplasm] + phosphate [cytoplasm] | several | - | unknown gene and PSHG_RS22085 and PSHG_RS22090 | -
L-cysteate transport via ABC system | L-cysteate(1-) [extracellular] + ATP [cytoplasm] + H2O [cytoplasm] => L-cysteate(1-) [cytoplasm] + ADP [cytoplasm] + H+ [cytoplasm] + phosphate [cytoplasm] | several | - | unknown genes and (PSHG_RS17130 or PSHG_RS01095) | -
L-leucine transport via ABC system | ATP [cytoplasm] + H2O [cytoplasm] + L-leucine [extracellular] => ADP [cytoplasm] + H+ [cytoplasm] + L-leucine [cytoplasm] + phosphate [cytoplasm] | several | - | PSHG_RS05990 | -
L-Lactate Reversible Transport via Proton Symport | H+ [extracellular] + L-lactate [extracellular] <=> H+ [cytoplasm] + L-lactate [cytoplasm] | several | - | PSHG_RS17950 | -
maltohexaose transport via ABC system | ATP [cytoplasm] + H2O [cytoplasm] + Maltohexaose [extracellular] => ADP [cytoplasm] + H+ [cytoplasm] + Maltohexaose [cytoplasm] + phosphate [cytoplasm] | several | - | PSHG_RS15315 or PSHG_RS10055 or PSHG_RS22150 or PSHG_RS11090 or PSHG_RS01375 or PSHG_RS05465 or PSHG_RS02590 or PSHG_RS10065 | -
Maltotriose transport via ABC system | ATP [cytoplasm] + H2O [cytoplasm] + maltotriose [extracellular] => ADP [cytoplasm] + H+ [cytoplasm] + maltotriose [cytoplasm] + phosphate [cytoplasm] | several | 3.6.3 | (PSHG_RS05465 or PSHG_RS01375 or PSHG_RS22150 or PSHG_RS11090 or PSHG_RS15315 or PSHG_RS10055) and unknown genes and (PSHG_RS10065 or PSHG_RS02590) | -
maltose transport via ABC system | ATP [cytoplasm] + H2O [cytoplasm] + Maltose [extracellular] => ADP [cytoplasm] + H+ [cytoplasm] + Maltose [cytoplasm] + phosphate [cytoplasm] | several | 3.6.3.19 | ((PSHG_RS21795 or PSHG_RS01035 or PSHG_RS00600) and PSHG_RS01020 and (PSHG_RS21790 or PSHG_RS01030)) or PSHG_RS07730 or PSHG_RS11985 or (PSHG_RS22090 and PSHG_RS22085 and unknown gene) or ((PSHG_RS02590 or PSHG_RS10065) and unknown gene and (PSHG_RS10055 or PSHG_RS15315 or PSHG_RS05465 or PSHG_RS01375 or PSHG_RS11090 or PSHG_RS22150)) | -
maltose transport via PEP:Pyr PTS | Maltose [extracellular] + Phosphoenolpyruvate [cytoplasm] => Maltose 6-phosphate [cytoplasm] + Pyruvate [cytoplasm] | several | - | (PSHG_RS16765 or PSHG_RS04270 or PSHG_RS19665) and unknown genes and (PSHG_RS16760 or PSHG_RS19670) | -
D-mannose transport via PEP:Pyr PTS | D-Mannose [extracellular] + Phosphoenolpyruvate [cytoplasm] => D-Mannose 6-phosphate [cytoplasm] + Pyruvate [cytoplasm] | several | - | PSHG_RS19695 or ((PSHG_RS19710 or PSHG_RS19705) and (PSHG_RS19670 or PSHG_RS16760) and PSHG_RS19705 and (PSHG_RS04270 or PSHG_RS16765 or PSHG_RS19665) and unknown gene) | -
L-methionyl-L-alanine transport via ABC system | ATP [cytoplasm] + H2O [cytoplasm] + L-methionyl-L-alanine [extracellular] => ADP [cytoplasm] + H+ [cytoplasm] + L-methionyl-L-alanine [cytoplasm] + phosphate [cytoplasm] | several | - | PSHG_RS15200 or PSHG_RS22660 or PSHG_RS00690 or PSHG_RS03115 or PSHG_RS07800 or PSHG_RS10115 or PSHG_RS00680 or PSHG_RS07790 or PSHG_RS08225 or PSHG_RS00685 or PSHG_RS15205 or PSHG_RS10120 or PSHG_RS22655 or PSHG_RS07795 or PSHG_RS02115 or PSHG_RS07780 or PSHG_RS00670 or PSHG_RS10135 or PSHG_RS08215 or PSHG_RS16310 or PSHG_RS15220 or PSHG_RS22640 | -
magnesium transport via ABC system | ATP [cytoplasm] + H2O [cytoplasm] + magnesium [extracellular] => ADP [cytoplasm] + H+ [cytoplasm] + magnesium [cytoplasm] + phosphate [cytoplasm] | several | 3.6.3.2 | - | -
Menaquinone secretion (menaquinone 7) | Menaquinone 7 [extracellular] => Menaquinone 7 [cytoplasm] | several | - | - | -
mannitol transport via PEP:Pyr PTS | D-Mannitol [extracellular] + Phosphoenolpyruvate [cytoplasm] => D-Mannitol 1-phosphate [cytoplasm] + Pyruvate [cytoplasm] | several | - | unknown genes and (PSHG_RS16765 or PSHG_RS04270 or PSHG_RS19665) and unknown gene and (PSHG_RS16760 or PSHG_RS19670) | -
manganese transport via ABC system | ATP [cytoplasm] + H2O [cytoplasm] + Mn2+ [extracellular] => ADP [cytoplasm] + H+ [cytoplasm] + Mn2+ [cytoplasm] + phosphate [cytoplasm] | several | 3.6.3.35 | (PSHG_RS05610 or PSHG_RS21960) and (PSHG_RS21965 or PSHG_RS05620) and PSHG_RS21955 and (PSHG_RS05615 or PSHG_RS21950) | -
MOPS transport via ABC system | ATP [cytoplasm] + H2O [cytoplasm] + 3-(n-Morpholino)Propanesulfonic Acid [extracellular] => ADP [cytoplasm] + H+ [cytoplasm] + 3-(n-Morpholino)Propanesulfonic Acid [cytoplasm] + phosphate [cytoplasm] | several | - | unknown genes and (PSHG_RS01095 or PSHG_RS17130) | -
methanesulfonate transport via ABC system (periplasm) | ATP [cytoplasm] + H2O [cytoplasm] + methanesulfonate [extracellular] => ADP [cytoplasm] + H+ [cytoplasm] + methanesulfonate [cytoplasm] + phosphate [cytoplasm] | several | - | unknown genes and (PSHG_RS01095 or PSHG_RS17130) | -
Transport of Ammonium ion | Ammonium [extracellular] <=> Ammonium [cytoplasm] | several | 3.2.1.18 | - | -
O2 transport in via diffusion | O2 [extracellular] => O2 [cytoplasm] | several | - | - | -
Oxalate secretion by diffusion | oxalate(2-) [cytoplasm] => oxalate(2-) [extracellular] | several | - | - | -
Lead (Pb+2) ABC transporter | ATP [cytoplasm] + H2O [cytoplasm] + Lead [cytoplasm] => ADP [cytoplasm] + H+ [cytoplasm] + Lead [extracellular] + phosphate [cytoplasm] | several | - | PSHG_RS19055 or PSHG_RS01000 or PSHG_RS02025 | -
phosphate transport via ABC system | ATP [cytoplasm] + H2O [cytoplasm] + phosphate [extracellular] => ADP [cytoplasm] + H+ [cytoplasm] + 2 phosphate [cytoplasm] | several | 3.6.3.27 | PSHG_RS08930 and PSHG_RS08935 and PSHG_RS08940 and PSHG_RS08945 | -
PIt7ir | 3 Sodium [extracellular] + phosphate [extracellular] => 3 Sodium [cytoplasm] + phosphate [cytoplasm] | several | - | PSHG_RS26630 or PSHG_RS00930 | -
L-proline transport via ABC system | ATP [cytoplasm] + H2O [cytoplasm] + L-proline [extracellular] => ADP [cytoplasm] + H+ [cytoplasm] + phosphate [cytoplasm] + L-proline [cytoplasm] | several | - | PSHG_RS23200 | -
Putrescine-ABC transport | ATP [cytoplasm] + H2O [cytoplasm] + Putrescine [extracellular] => ADP [cytoplasm] + H+ [cytoplasm] + phosphate [cytoplasm] + Putrescine [cytoplasm] | several | 3.6.3.31 | unknown genes and (PSHG_RS20695 or PSHG_RS05500 or PSHG_RS20920 or PSHG_RS21020) and unknown gene | -
salicin transport via PEP:Pyr PTS | Phosphoenolpyruvate [cytoplasm] + Salicin [extracellular] => Pyruvate [cytoplasm] + Salicin 6-phosphate [cytoplasm] | several | - | unknown gene and (PSHG_RS16765 or PSHG_RS04270 or PSHG_RS19665) and unknown genes and (PSHG_RS16760 or PSHG_RS19670) | -
D sorbitol transport via PEPPyr PTS | Phosphoenolpyruvate [cytoplasm] + D-glucitol [extracellular] => Pyruvate [cytoplasm] + D-Sorbitol 6-phosphate [cytoplasm] | several | - | (PSHG_RS16760 or PSHG_RS19670) and unknown genes and (PSHG_RS16765 or PSHG_RS04270 or PSHG_RS19665) and unknown gene | -
L-serine reversible transport via proton symport | H+ [extracellular] + L-serine [extracellular] <=> H+ [cytoplasm] + L-serine [cytoplasm] | several | - | - | -
sulfate transport in via proton symport | H+ [extracellular] + sulfate [extracellular] <=> H+ [cytoplasm] + sulfate [cytoplasm] | several | - | PSHG_RS02195 or PSHG_RS02470 | -
spermidine transport via ABC system | ATP [cytoplasm] + H2O [cytoplasm] + Spermidine [extracellular] => ADP [cytoplasm] + H+ [cytoplasm] + phosphate [cytoplasm] + Spermidine [cytoplasm] | several | 3.6.3.31 | unknown genes and (PSHG_RS20695 or PSHG_RS05500 or PSHG_RS20920 or PSHG_RS21020) and unknown genes | -
succinate transport via proton symport | H+ [extracellular] + Succinate [extracellular] <=> H+ [cytoplasm] + Succinate [cytoplasm] | several | - | - | -
sucrose transport via PEP:Pyr PTS | Phosphoenolpyruvate [cytoplasm] + Sucrose [extracellular] => Pyruvate [cytoplasm] + Sucrose 6-phosphate [cytoplasm] | several | 2.7.1.69 | unknown gene and (PSHG_RS16760 or PSHG_RS19670) and (PSHG_RS19665 or PSHG_RS16765 or PSHG_RS04270) and unknown gene | -
sulfoacetate transport via ABC system | ATP [cytoplasm] + H2O [cytoplasm] + sulfoacetate [extracellular] => ADP [cytoplasm] + H+ [cytoplasm] + phosphate [cytoplasm] + sulfoacetate [cytoplasm] | several | - | unknown genes and (PSHG_RS01095 or PSHG_RS17130) | -
sulfate transport via ABC system | ATP [cytoplasm] + H2O [cytoplasm] + sulfate [extracellular] => ADP [cytoplasm] + H+ [cytoplasm] + phosphate [cytoplasm] + sulfate [cytoplasm] | several | 3.6.3.25 | PSHG_RS12770 and PSHG_RS12775 and PSHG_RS12760 and PSHG_RS12765 | -
taurine transport via ABC system | ATP [cytoplasm] + H2O [cytoplasm] + Taurine [extracellular] => ADP [cytoplasm] + H+ [cytoplasm] + phosphate [cytoplasm] + Taurine [cytoplasm] | several | 3.6.3.36 | unknown genes and (PSHG_RS01095 or PSHG_RS17130) | -
thiamine transport via ABC system | ATP [cytoplasm] + H2O [cytoplasm] + Thiamin [extracellular] => ADP [cytoplasm] + H+ [cytoplasm] + phosphate [cytoplasm] + Thiamin [cytoplasm] | several | - | unknown gene and PSHG_RS08170 and unknown gene | -
trehalose transport via PEP:Pyr PTS | Phosphoenolpyruvate [cytoplasm] + Trehalose [extracellular] => Pyruvate [cytoplasm] + alpha,alpha-Trehalose 6-phosphate [cytoplasm] | several | 2.7.1.69 | unknown gene and (PSHG_RS16765 or PSHG_RS04270 or PSHG_RS19665) and (PSHG_RS16760 or PSHG_RS19670) and unknown gene | -
thiosulfate transport via ABC system | ATP [cytoplasm] + H2O [cytoplasm] + thiosulfate(2-) [extracellular] => ADP [cytoplasm] + H+ [cytoplasm] + phosphate [cytoplasm] + thiosulfate(2-) [cytoplasm] | several | 3.6.3.25 | PSHG_RS12775 or PSHG_RS12760 | -
uracil transport in via proton symport | H+ [extracellular] + uracil [extracellular] => H+ [cytoplasm] + uracil [cytoplasm] | several | - | PSHG_RS05810 | -
L-valine transport via ABC system | ATP [cytoplasm] + H2O [cytoplasm] + L-valine [extracellular] => ADP [cytoplasm] + H+ [cytoplasm] + phosphate [cytoplasm] + L-valine [cytoplasm] | several | - | PSHG_RS05990 | -
xanthine transport in via proton symport | H+ [extracellular] + Xanthine [extracellular] => H+ [cytoplasm] + Xanthine [cytoplasm] | several | - | PSHG_RS26490 | -
Major Facilitator(MFS) TCDB:2.A.1.14.6 | Chloride [extracellular] <=> Chloride [cytoplasm] | several | - | - | -
Copper transport via ABC system | ATP [cytoplasm] + Cu2+ [extracellular] + H2O [cytoplasm] => ADP [cytoplasm] + Cu2+ [cytoplasm] + H+ [cytoplasm] + phosphate [cytoplasm] | several | 3.6.3.4 | PSHG_RS02025 or PSHG_RS01000 or PSHG_RS19055 | -
Copper export via ATPase | ATP [cytoplasm] + Cu2+ [cytoplasm] + H2O [cytoplasm] => ADP [cytoplasm] + Cu2+ [extracellular] + H+ [cytoplasm] + phosphate [cytoplasm] | several | 3.6.3, 3.6.3.4 | PSHG_RS19055 or PSHG_RS01000 or PSHG_RS02025 | -
D-ribose transport out via ABC system | ATP [cytoplasm] + H2O [cytoplasm] + D-ribose [cytoplasm] => ADP [cytoplasm] + H+ [cytoplasm] + phosphate [cytoplasm] + D-ribose [extracellular] | several | - | (PSHG_RS12890 or PSHG_RS02705) and unknown genes and (PSHG_RS12885 or PSHG_RS02700 or PSHG_RS05985) | -
D-ribose transport via ABC system | ATP [cytoplasm] + H2O [cytoplasm] + D-ribose [extracellular] => ADP [cytoplasm] + H+ [cytoplasm] + phosphate [cytoplasm] + D-ribose [cytoplasm] | several | 3.6.3.17 | (PSHG_RS05985 or PSHG_RS02700 or PSHG_RS12885) and unknown gene and (PSHG_RS12890 or PSHG_RS02705) and unknown gene | -